MapMan bin: Chromatin organisation > nucleosome remodeling > other chromatin remodeling activities > SMARCAL1-like group > chromatin remodeling factor (SMARCAL1)
Species: Brassica oleracea
Database: MapMan bin assignment (PLAZA 5.0)
Identifier: 12.4.8.4.1
Parent bin: Chromatin organisation > nucleosome remodeling > other chromatin remodeling activities > SMARCAL1-like group

Genes assigned to this bin (2):
- BolC3t12927H
- BolC5t32283H
